Organism: Streptomyces smaragdinus. Proteins placed by automatic annotation (unreviewed entries).

Member: thymidylate synthase (FAD) (EC 2.1.1.148). Genes: thyX (SRB5_63980, A0A7K0CT62)
  dUMP + (6R)-5,10-methylene-5,6,7,8-tetrahydrofolate + NADPH + H(+) = dTMP + (6S)-5,6,7,8-tetrahydrofolate + NADP(+) [RHEA:29043]

Pathway: dTTP biosynthesis (pyrimidine metabolism) in Streptomyces smaragdinus.
